Organism: Mesorhizobium zhangyense. Proteins placed by automatic annotation (unreviewed entries).

Member: aldose 1-epimerase (EC 5.1.3.3). Genes: G6N74_00235 (A0A7C9R3S4)
  alpha-D-glucose = beta-D-glucose [RHEA:10264]

Pathway: hexose metabolism (carbohydrate metabolism) in Mesorhizobium zhangyense.
